Organism: Euzebya pacifica DY32-46, genome GCF_003344865.1 (Actinomycetota); 8 of 13 orthologous groups of one pathway present.

- PanB, Ketopantoate hydroxymethyltransferase (COG0413; EC 2.1.2.11): DVS28_RS11025 (WP_114594126.1, 269 aa)
  (6R)-5,10-methylene-5,6,7,8-tetrahydrofolate + 3-methyl-2-oxobutanoate + H2O = 2-dehydropantoate + (6S)-5,6,7,8-tetrahydrofolate
- PanE, Ketopantoate reductase (COG1893; EC 1.1.1.169): DVS28_RS13215 (WP_114591862.1, 326 aa), DVS28_RS20770 (WP_114593168.1, 327 aa), DVS28_RS20775 (WP_164710840.1, 330 aa)
  (R)-pantoate + NADP(+) = 2-dehydropantoate + NADPH + H(+)
- PanD, Aspartate 1-decarboxylase (COG0853; EC 4.1.1.11): DVS28_RS20140 (WP_108666104.1, 137 aa)
  L-aspartate + H(+) = beta-alanine + CO2
- GadA, Aspartate 1-decarboxylase (COG0076; EC 4.1.1.11): DVS28_RS13475 (WP_114591906.1, 487 aa)
  L-aspartate + H(+) = beta-alanine + CO2
- PanC, Pantothenate synthetase (pantoate--beta-alanine ligase, AMP-forming) (COG0414; EC 6.3.2.1): DVS28_RS20145 (WP_114593066.1, 284 aa)
  (R)-pantoate + beta-alanine + ATP = (R)-pantothenate + AMP + diphosphate + H(+)
- CoaBC, Phosphopantothenoylcysteine synthetase (COG0452; EC 4.1.1.36;EC 6.3.2.5): DVS28_RS08855 (WP_114591133.1, 400 aa)
  N-[(R)-4-phosphopantothenoyl]-L-cysteine + H(+) = (R)-4'-phosphopantetheine + CO2; (R)-4'-phosphopantothenate + L-cysteine + CTP = N-[(R)-4-phosphopantothenoyl]-L-cysteine + CMP + diphosphate + H(+)
- CoaD, Phosphopantetheine adenylyltransferase (COG0669; EC 2.7.7.3): DVS28_RS16990 (WP_114592520.1, 170 aa), DVS28_RS28170 (WP_164709954.1, 161 aa)
  (R)-4'-phosphopantetheine + ATP + H(+) = 3'-dephospho-CoA + diphosphate
- CoaE, Dephospho-CoA kinase (COG0237; EC 2.7.1.24): DVS28_RS11740 (WP_114594138.1, 197 aa)
  3'-dephospho-CoA + ATP = ADP + CoA + H(+)
Not found in this genome: aPPS (COG1701), CoaA (COG1072), PanK (COG5146), PoK (COG1829), CAB4 (COG1019)

Pathway or system: Pantothenate/CoA biosynthesis.
